LPS lipid A biosynthesis in Budvicia aquatica

Class: Bacterial outer membrane biogenesis. Proteins placed by automatic annotation (unreviewed entries).

Member: UDP-N-acetylglucosamine diphosphorylase (EC 2.7.7.23); glucosamine-1-phosphate N-acetyltransferase (EC 2.3.1.157). Genes: glmU (CRN84_03400, A0A2C6CP41)
  N-acetyl-alpha-D-glucosamine 1-phosphate + UTP + H(+) = UDP-N-acetyl-alpha-D-glucosamine + diphosphate [RHEA:13509]
  alpha-D-glucosamine 1-phosphate + acetyl-CoA = N-acetyl-alpha-D-glucosamine 1-phosphate + CoA + H(+) [RHEA:13725]
